Organism: Lipomyces starkeyi NRRL Y-11557. Proteins placed by automatic annotation (unreviewed entries).

Sub-pathway: (R)-mevalonate from acetyl-CoA
Step 3 of 3: hydroxymethylglutaryl-CoA reductase (NADPH) (EC 1.1.1.34). Genes: LIPSTDRAFT_5675 (A0A1E3PZQ5)
  (R)-mevalonate + 2 NADP(+) + CoA = (3S)-3-hydroxy-3-methylglutaryl-CoA + 2 NADPH + 2 H(+) [RHEA:15989]

Pathway: (R)-mevalonate biosynthesis (metabolic intermediate biosynthesis) in Lipomyces starkeyi NRRL Y-11557.
